A KEGG organism pathway
Organism: Vreelandella venusta MA-ZP17-13 (Prokaryotes > Bacteria > other Gammaproteobacteria > Vreelandella)
Derived from the reference map by orthology, which does not show that the pathway is active here.

Genes
  mutS (EI420_03495): DNA mismatch repair protein MutS [K03555]
  mutL (EI420_12335): DNA mismatch repair endonuclease MutL [K03572]
  EI420_11740: ATP-dependent helicase [K03657; EC 5.6.2.4]
  EI420_12760: ATP-dependent helicase [K03657; EC 5.6.2.4]
  EI420_19865: DNA helicase II [K03657; EC 5.6.2.4]
  EI420_02210: exodeoxyribonuclease I [K01141; EC 3.1.11.1]
  EI420_03750: exodeoxyribonuclease VII large subunit [K03601; EC 3.1.11.6]
  EI420_19365: exodeoxyribonuclease VII small subunit [K03602; EC 3.1.11.6]
  EI420_02290: DHH family phosphoesterase [K07462; EC 3.1.-.-]
  ssb (EI420_00685): single-stranded DNA-binding protein [K03111]
  EI420_02605: DNA polymerase III subunit alpha [K02337; EC 2.7.7.7]
  EI420_00010: DNA polymerase III subunit beta [K02338; EC 2.7.7.7]
  EI420_06635: DNA polymerase III subunit gamma/tau [K02343; EC 2.7.7.7]
  EI420_08155: DNA polymerase III subunit delta [K02340; EC 2.7.7.7]
  EI420_11760: DNA polymerase III subunit delta' [K02341; EC 2.7.7.7]
  EI420_09120: DNA polymerase III subunit epsilon [K02342; EC 2.7.7.7]
  EI420_09160: DNA polymerase III subunit epsilon [K02342; EC 2.7.7.7]
  EI420_10220: DNA polymerase III subunit epsilon [K02342; EC 2.7.7.7]
  EI420_15470: 3'-5' exonuclease [K02342; EC 2.7.7.7]
  EI420_16285: DNA polymerase III subunit epsilon [K02342; EC 2.7.7.7]
  EI420_02740: DNA polymerase III subunit chi [K02339; EC 2.7.7.7]
  ligB (EI420_00275): NAD-dependent DNA ligase LigB [K01972; EC 6.5.1.2]
  ligA (EI420_03660): NAD-dependent DNA ligase LigA [K01972; EC 6.5.1.2]
  EI420_05435: DNA adenine methylase [K06223; EC 2.1.1.72]

Name of this pathway: Mismatch repair - Vreelandella venusta MA-ZP17-13
KEGG pathway hvn03430
Class: Genetic Information Processing > Replication and repair

DNA mismatch repair (MMR) is a highly conserved biological pathway that plays a key role in maintaining genomic stability. MMR corrects DNA mismatches generated during DNA replication, thereby preventing mutations from becoming permanent in dividing cells. MMR also suppresses homologous recombination and was recently shown to play a role in DNA damage signaling. Defects in MMR are associated with genome-wide instability, predisposition to certain types of cancer including HNPCC, resistance to certain chemotherapeutic agents, and abnormalities in meiosis and sterility in mammalian systems. The Escherichia coli MMR pathway has been extensively studied and is well characterized. In E. coli, the mismatch-activated MutS-MutL-ATP complex licenses MutH to incise the nearest unmethylated GATC sequence. UvrD and an exonuclease generate a gap. This gap is filled by pol III and DNA ligase. The GATC sites are then methylated by Dam. Several human MMR proteins have been identified based on their homology to E. coli MMR proteins. These include human homologs of MutS and MutL. Although E. coli MutS and MutL proteins are homodimers, human MutS and MutL homologs are heterodimers. The role of hemimethylated dGATC sites as a signal for strand discrimination is not conserved from E. coli to human. Human MMR is presumed to be nick-directed in vivo, and is thought to discriminate daughter and template strands using a strand-specific nick.
